# Protein biosynthesis > aminoacyl-tRNA synthetase activities > glutamine-tRNA ligase

Organism: Zoysia japonica ssp. nagirizaki
Source: MapMan bin assignment (PLAZA 5.0)

Genes assigned to this bin (1):
- Zjn_sc00005.1.g04000.1.sm.mkhc

Identifier: 17.2.6
Parent bin: Protein biosynthesis > aminoacyl-tRNA synthetase activities
